PHAs Metabolism in Rhodopirellula islandica K833
Subsystem of EMBL GEMs Rhodopirellula islandica K833, a genome-scale metabolic model of Rhodopirellula islandica K833. It holds 4 reactions.
The model file names no subsystems; reactions are grouped by the subsystem or pathway that their identifiers have in BiGG, VMH, KEGG or MetaCyc, so a group may be only a fragment of its pathway.

1. 3 Hydroxyacyl ACPCoA Transacylase
   (R)-3-Hydroxytetradecanoyl-[acyl-carrier protein] + CoA ⇌ Acyl carrier protein + (R)-3-hydroxytetradecanoyl-coa  (cytosol)

2. 3 Hydroxyacyl ACPCoA Transacylase
   (R)-3-Hydroxyhexanoyl-[acyl-carrier protein] + CoA ⇌ Acyl carrier protein + (R)-Hydroxyhexanoyl-CoA  (cytosol)

3. 3R  3 Hydroxyacyl CoANADP oxidoreductase, EC 1.1.1.36
   3-Oxohexanoyl-CoA + H+ + NADPH ⇌ NADP+ + (R)-Hydroxyhexanoyl-CoA  (cytosol)

4. 3R  3 Hydroxyacyl CoANADP oxidoreductase, EC 1.1.1.36
   3-Oxotetradecanoyl-CoA + H+ + NADPH ⇌ NADP+ + (R)-3-hydroxytetradecanoyl-coa  (cytosol)